Protein biosynthesis > ribosome biogenesis > small ribosomal subunit (SSU) > SSU processome > pre-40S ribosomal subunit nuclear assembly > UtpB module > assembly factor (UTP12)
Aquilegia oxysepala, MapMan bin assignment (PLAZA 5.0)

Identifier: 17.1.3.2.1.3.3
Parent bin: Protein biosynthesis > ribosome biogenesis > small ribosomal subunit (SSU) > SSU processome > pre-40S ribosomal subunit nuclear assembly > UtpB module

Genes assigned to this bin (1):
- Aqoxy1G00948
